Organism: Thermomonas aquatica. Proteins placed by automatic annotation (unreviewed entries).

Member: long-chain-acyl-CoA dehydrogenase (EC 1.3.8.8); medium-chain acyl-CoA dehydrogenase (EC 1.3.8.7). Genes: FHQ07_11510 (A0A5B7ZST6)
  a long-chain 2,3-saturated fatty acyl-CoA + oxidized [electron-transfer flavoprotein] + H(+) = a long-chain (2E)-enoyl-CoA + reduced [electron-transfer flavoprotein] [RHEA:17721]
  a medium-chain 2,3-saturated fatty acyl-CoA + oxidized [electron-transfer flavoprotein] + H(+) = a medium-chain (2E)-enoyl-CoA + reduced [electron-transfer flavoprotein] [RHEA:14477]
Member: 3-hydroxyacyl-CoA dehydrogenase (EC 1.1.1.35). Genes: FHQ07_00645 (A0A5B7ZL72), FHQ07_03080 (A0A5B7ZN47)
  a (3S)-3-hydroxyacyl-CoA + NAD(+) = a 3-oxoacyl-CoA + NADH + H(+) [RHEA:22432]

Pathway: fatty acid beta-oxidation (lipid metabolism) in Thermomonas aquatica.
